Fructose and mannose metabolism in Eggerthella lenta DSM 15644
Subsystem of AGORA2 Eggerthella lenta DSM 15644, a genome-scale metabolic model of Eggerthella lenta DSM 15644, version 2.01. It holds 7 reactions and 14 genes.

1. ATP:erythritol 4-phosphotransferase
   ATP + Erythritol <-> ADP + D-Erythritol 4-phosphate  (cytosol)
   Genes: Eggerthella_lenta_DSM15644.CDS.572 or Eggerthella_lenta_DSM15644.CDS.572_CDS

2. D-Fructose 1-Phosphate D-Glyceraldehyde-3-Phosphate-Lyase, EC 4.1.2.13
   D-Fructose 1-phosphate <-> Dihydroxyacetone phosphate + D-Glyceraldehyde  (cytosol)
   Genes: Eggerthella_lenta_DSM15644.CDS.77_CDS or Eggerthella_lenta_DSM15644.CDS.77

3. Rhamnulose-1-phosphate aldolase, EC 4.1.2.19
   L-Rhamnulose 1-phosphate <-> Dihydroxyacetone phosphate + (S)-lactaldehyde  (cytosol)
   Genes: Eggerthella_lenta_DSM15644.CDS.2617 or Eggerthella_lenta_DSM15644.CDS.2617_CDS

4. Fructose-2, 6-Bisphosphate 2-Phosphatase, EC 3.1.3.46
   beta-D-fructofuranose 2,6-bisphosphate(4-) + H2O -> D-Fructose 6-phosphate + phosphate  (cytosol)
   Genes: Eggerthella_lenta_DSM15644.CDS.2010_CDS or Eggerthella_lenta_DSM15644.CDS.2010

5. sorbitol-6-phosphate dehydrogenase, EC 1.1.1.140
   NAD+ + D-Sorbitol 6-phosphate <-> D-Fructose 6-phosphate + H+ + NADH  (cytosol)
   Genes: (Eggerthella_lenta_DSM15644.CDS.183_CDS or Eggerthella_lenta_DSM15644.CDS.183) or (Eggerthella_lenta_DSM15644.CDS.183_CDS or Eggerthella_lenta_DSM15644.CDS.183)

6. salicylaldehyde:NAD+ oxidoreductase
   H2O + NAD+ + Salicylaldehyde <-> 2 H+ + NADH + Salicylic acid, o-Hydroxybenzoic acid  (cytosol)
   Genes: Eggerthella_lenta_DSM15644.CDS.2850_CDS or Eggerthella_lenta_DSM15644.CDS.2850

7. xylose isomerase, EC 5.3.1.5
   D-glucose <-> D-Fructose  (cytosol)
   Genes: Eggerthella_lenta_DSM15644.CDS.3112_CDS or Eggerthella_lenta_DSM15644.CDS.3112